Uracil Degradation III (PW686029)

Organism: Roseburia inulinivorans DSM 16841
Category: Metabolic
Propagated by homology from PW002026

Compounds and other labels in the diagram
2-Aminoacrylic acid; 3-Aminoacrylate; Ammonium; an unknown oxidized electron acceptor; an unknown reduced electron acceptor; Carbamic acid; Carbon dioxide; Flavin Mononucleotide; FMNH2; Hydrogen Ion; Hydroxypropionic acid; Malonic semialdehyde; NADP; NADPH; Oxygen; Peroxyaminoacrylate; Protein; Uracil; Water

Description
Uracil is a pyrimidine nucleobase found in RNA, and can be used as a source of nitrogen for E. coli. There are at least three pathways through which uracil is degraded. This one begins with uracil, which originates from purine degradation. The putative monooxygenase enzyme rutA catalyzes the breakdown of uracil into peroxyaminoacrylate, using FMNH2 as a cofactor. Peroxyaminoacrylate is then broken down into both carbamic acid and 3-aminoacrylate following the addition of a water molecule by the putative isochorismatase family protein rutB. Carbamic acid can then spontaneously, with the addition of a hydrogen ion, split into an ammonium ion and a molecule of carbon dioxide. 3-aminoacrylate, on the other hand, is catalyzed by the UPF0076 protein rutC to form 2-aminoacrylic acid. This compound enters into a reaction catalyzed by protein rutD, which adds a water molecule and hydrogen ion and forms malonic semialdehyde with ammonium being a byproduct. Finally, the putative NADH dehydrogenase/NAD(P)H nitroreductase rutE complex converts malonic semialdehyde into hydroxypropionic acid, which is then used to form other necessary chemicals. The ammonium ions produced will be the important source of nitrogen for the bacteria.